Pyruvate oxidation in Crassaminicella indica 143-21

Genome GCF_019203185.1 (Clostridia); 5 of 10 orthologous groups present.

- PorA, Pyruvate:ferredoxin oxidoreductase or related 2-oxoacid:ferredoxin oxidoreductase, alpha subunit (COG0674; EC 1.2.7.1): KVH43_RS02510 (WP_218283338.1, 353 aa), KVH43_RS04815 (WP_218283733.1, 1175 aa), KVH43_RS05455 (WP_218283834.1, 1179 aa), KVH43_RS11985 (WP_218282752.1, 379 aa)
  2 oxidized [2Fe-2S]-[ferredoxin] + pyruvate + CoA = 2 reduced [2Fe-2S]-[ferredoxin] + acetyl-CoA + CO2 + H(+)
- PorB, Pyruvate:ferredoxin oxidoreductase or related 2-oxoacid:ferredoxin oxidoreductase, beta subunit (COG1013; EC 1.2.7.1): KVH43_RS02505 (WP_218283337.1, 248 aa), KVH43_RS04815 (WP_218283733.1, 1175 aa), KVH43_RS05455 (WP_218283834.1, 1179 aa), KVH43_RS11980 (WP_255547763.1, 273 aa)
  2 oxidized [2Fe-2S]-[ferredoxin] + pyruvate + CoA = 2 reduced [2Fe-2S]-[ferredoxin] + acetyl-CoA + CO2 + H(+)
- PorG, Pyruvate:ferredoxin oxidoreductase or related 2-oxoacid:ferredoxin oxidoreductase, gamma subunit (COG1014; EC 1.2.7.1): KVH43_RS00625 (WP_218283020.1, 192 aa), KVH43_RS02500 (WP_218283336.1, 180 aa), KVH43_RS04815 (WP_218283733.1, 1175 aa), KVH43_RS05455 (WP_218283834.1, 1179 aa), KVH43_RS11975 (WP_218282751.1, 179 aa)
  2 oxidized [2Fe-2S]-[ferredoxin] + pyruvate + CoA = 2 reduced [2Fe-2S]-[ferredoxin] + acetyl-CoA + CO2 + H(+)
- PorD, Pyruvate:ferredoxin oxidoreductase or related 2-oxoacid:ferredoxin oxidoreductase, delta subunit (COG1144; EC 1.2.7.1): KVH43_RS04815 (WP_218283733.1, 1175 aa), KVH43_RS05455 (WP_218283834.1, 1179 aa)
  2 oxidized [2Fe-2S]-[ferredoxin] + pyruvate + CoA = 2 reduced [2Fe-2S]-[ferredoxin] + acetyl-CoA + CO2 + H(+)
- PflD, Pyruvate-formate lyase (COG1882; EC 2.3.1.54): KVH43_RS04030 (WP_218283589.1, 905 aa), KVH43_RS06725 (WP_218281799.1, 846 aa), KVH43_RS07795 (WP_218281998.1, 790 aa), KVH43_RS12620 (WP_218282868.1, 743 aa)
  formate + acetyl-CoA = pyruvate + CoA
Not found in this genome: AcoB (COG0022), AceF (COG0508), AcoA (COG1071), AceE (COG2609), PDC1 (COG3961)
